NAD(+) biosynthesis in Desulfofarcimen acetoxidans DSM 771

Class: Cofactor biosynthesis. Proteins placed by automatic annotation (unreviewed entries).

Sub-pathway: iminoaspartate from L-aspartate (oxidase route)
Step 1 of 1: L-aspartate oxidase (EC 1.4.3.16). Genes: Dtox_2251 (C8VZT7)
  L-aspartate + O2 = iminosuccinate + H2O2 [RHEA:25876]

Sub-pathway: nicotinate D-ribonucleotide from nicotinate
Step 1 of 1: nicotinate phosphoribosyltransferase (EC 6.3.4.21); nicotinate-nucleotide diphosphorylase (carboxylating) (EC 2.4.2.19). Genes: Dtox_2296 (C8VZY1)
  5-phospho-alpha-D-ribose 1-diphosphate + nicotinate + ATP + H2O = nicotinate beta-D-ribonucleotide + ADP + phosphate + diphosphate [RHEA:36163]
  nicotinate beta-D-ribonucleotide + CO2 + diphosphate = quinolinate + 5-phospho-alpha-D-ribose 1-diphosphate + 2 H(+) [RHEA:12733]

Sub-pathway: quinolinate from iminoaspartate
Step 1 of 1: quinolinate synthase (EC 2.5.1.72). Genes: nadA (Dtox_2253, C8VZT9)
  iminosuccinate + dihydroxyacetone phosphate = quinolinate + phosphate + 2 H2O + H(+) [RHEA:25888]

Sub-pathway: nicotinate D-ribonucleotide from quinolinate
Step 1 of 1: nicotinate-nucleotide diphosphorylase (carboxylating) (EC 2.4.2.19). Genes: Dtox_2252 (C8VZT8)
  nicotinate beta-D-ribonucleotide + CO2 + diphosphate = quinolinate + 5-phospho-alpha-D-ribose 1-diphosphate + 2 H(+) [RHEA:12733]

Sub-pathway: deamido-NAD(+) from nicotinate D-ribonucleotide
Step 1 of 1: nicotinate-nucleotide adenylyltransferase (EC 2.7.7.18). Genes: nadD (Dtox_3310, C8W5P1)
  nicotinate beta-D-ribonucleotide + ATP + H(+) = deamido-NAD(+) + diphosphate [RHEA:22860]

Sub-pathway: NAD(+) from deamido-NAD(+) (L-Gln route)
Step 1 of 1: NAD(+) synthase (glutamine-hydrolyzing) (EC 6.3.5.1). Genes: nadE (Dtox_1036, C8W454)
  deamido-NAD(+) + L-glutamine + ATP + H2O = L-glutamate + AMP + diphosphate + NAD(+) + H(+) [RHEA:24384]
